# Vitamin digestion and absorption - Propithecus coquereli (Coquerel's sifaka)
KEGG pathway pcoq04977
Organism: Propithecus coquereli (Coquerel's sifaka) (Eukaryotes > Animals > Mammals > Primates)
The steps and any description are KEGG's general ones. This genome's genes are matched to them by orthology.
Class: Organismal Systems > Digestive system

Interactions and regulation (reference wiring, genes placed by orthology)
  Key: -> activation, -| inhibition, => induced expression, =| repressed expression, --- binding, -+- dissociation, ..> indirect effect, -/- lost interaction, ... state change.
  CUBN --- AMN
  Cyanocobalamin/Methylcobalamin/Cobamide coenzyme --- the complex of CBLIF + CUBN
  CBLIF --- Cyanocobalamin/Methylcobalamin/Cobamide coenzyme
  CBLIF -+- Cyanocobalamin/Methylcobalamin/Cobamide coenzyme
  Cyanocobalamin/Methylcobalamin/Cobamide coenzyme --- MMACHC
  TCN2 --- Cyanocobalamin/Methylcobalamin/Cobamide coenzyme
  Retinol --- RBP2

Genes
  LRAT (105811119): lecithin retinol acyltransferase [K00678; EC 2.3.1.135]
  BTD (105826206): biotinidase [K01435; EC 3.5.1.12]
  ABCC1 (105812996): multidrug resistance-associated protein 1 [K05665; EC 7.6.2.3]
  ABCD4 (105819911): ATP-binding cassette sub-family D member 4 [K05678; EC 7.6.2.8]
  APOA1 (105821609): apolipoprotein A-I [K08757]
  APOA4 (105821596): apolipoprotein A-IV [K08760]
  AWAT2 (105809588): acyl-CoA wax alcohol acyltransferase 2 [K11156; EC 2.3.1.75, 2.3.1.76]
  SCARB1 (105825562): scavenger receptor class B member 1 [K13885]
  PNLIP (105825972): pancreatic triacylglycerol lipase [K14073; EC 3.1.1.3]
  SLC5A6 (105816935): solute carrier family 5 (sodium-dependent multivitamin transporter), member 6 [K14386]
  APOB (105817387): apolipoprotein B-100 [K14462]
  FOLH1B (105808218): LOW QUALITY PROTEIN: putative N-acetylated-alpha-linked acidic dipeptidase [K14592; EC 3.4.17.21]
  SLC19A1 (105817068): solute carrier family 19 (folate transporter), member 1 [K14609]
  105808743: solute carrier family 19 (thiamine transporter), member 2/3 [K14610]
  105808760: solute carrier family 19 (thiamine transporter), member 2/3 [K14610]
  SLC19A2 (105821158): solute carrier family 19 (thiamine transporter), member 2/3 [K14610]
  105809017: solute carrier family 23 (nucleobase transporter), member 1 [K14611]
  SLC23A1 (105812018): solute carrier family 23 (nucleobase transporter), member 1 [K14611]
  SLC46A1 (105813543): MFS transporter, PCFT/HCP family, solute carrier family 46 (folate transporter), member 1 [K14613]
  CBLIF (105810049): gastric intrinsic factor [K14615]
  CUBN (105823654): cubilin [K14616]
  LMBRD1 (105812128): LMBR1 domain-containing protein 1 [K14617]
  MMACHC (105814081): methylmalonic aciduria and homocystinuria type C protein isoform X1 [K14618; EC 1.16.1.6, 2.5.1.151]
  TCN2 (105821300): transcobalamin-2 [K14619]
  SLC52A3 (105827570): riboflavin transporter 2 [K14620]
  PLB1 (105816874): phospholipase B1, membrane-associated [K14621; EC 3.1.1.4, 3.1.1.5]
  RBP2 (105825982): retinol binding protein 2 [K14622]
  AMN (105812588): protein amnionless [K18259]
